Organism: Acer truncatum
Source: MapMan bin assignment (PLAZA 5.0)

Genes assigned to this bin (1):
- Atru.chr9.953

MapMan bin: Protein biosynthesis > ribosome biogenesis > small ribosomal subunit (SSU) > SSU proteome > associated component RACK1
Identifier: 17.1.3.1.33
Parent bin: Protein biosynthesis > ribosome biogenesis > small ribosomal subunit (SSU) > SSU proteome
